# Phenylalanine metabolism - Candidatus Blochmanniella pennsylvanica
KEGG pathway bpn00360
Organism: Candidatus Blochmanniella pennsylvanica (Prokaryotes > Bacteria > Enterobacteria > Blochmanniella)
Derived from the reference map by orthology, which does not show that the pathway is active here.
Class: Metabolism > Amino acid metabolism

## Reactions
- Phenylpyruvate <=> L-Phenylalanine. L-Phenylalanine + 2-Oxoglutarate <=> Phenylpyruvate + L-Glutamate (R00694, EC 2.6.1.1, 2.6.1.9). Catalysed by aspartate aminotransferase: aspC (BPEN_434); histidinol-phosphate aminotransferase: hisC (BPEN_479).
